# Protein homeostasis > ubiquitin-proteasome system > 26S proteasome > 19S regulatory particle > ATPase components > regulatory component RPT5

Organism: Populus trichocarpa
Source: MapMan bin assignment (PLAZA 5.0)

Genes assigned to this bin (2):
- LOC18098667 (26S proteasome regulatory subunit 6A homolog)
- LOC7481730 (26S proteasome regulatory subunit 6A homolog A)

Identifier: 19.2.5.2.1.5
Parent bin: Protein homeostasis > ubiquitin-proteasome system > 26S proteasome > 19S regulatory particle > ATPase components
